Protein lipoylation via exogenous pathway in Desulfitobacterium dehalogenans ATCC 51507

Class: Protein modification. Proteins placed by automatic annotation (unreviewed entries).

Sub-pathway: protein N(6)-(lipoyl)lysine from lipoate
Step 1 of 2: lipoate--protein ligase (EC 6.3.1.20). Genes: Desde_2342 (I4A9P5)
  L-lysyl-[lipoyl-carrier protein] + (R)-lipoate + ATP = N(6)-[(R)-lipoyl]-L-lysyl-[lipoyl-carrier protein] + AMP + diphosphate + H(+) [RHEA:49288]
